A KEGG organism pathway
Organism: Mycobacterium florentinum (Prokaryotes > Bacteria > Actinomycetota > Mycobacterium)
The steps and any description are KEGG's general ones. This genome's genes are matched to them by orthology.

Reactions
* 5-Aminopentanoate <=> 5-Oxopentanoate. 5-Aminopentanoate + 2-Oxoglutarate <=> 5-Oxopentanoate + L-Glutamate (R02274, EC 2.6.1.48). Catalysed by 4-aminobutyrate aminotransferase / (S)-3-amino-2-methylpropionate transaminase / 5-aminovalerate transaminase: gabT (MFLOJ_12900).
* 5-Oxopentanoate <=> Glutarate. 5-Oxopentanoate + NAD+ + H2O <=> Glutarate + NADH + H+ (R02401, EC 1.2.1.20). Catalysed by succinate-semialdehyde dehydrogenase / glutarate-semialdehyde dehydrogenase: gabD1 (MFLOJ_30790).
* Glutaryl-CoA => Crotonoyl-CoA. Glutaryl-CoA + Electron-transferring flavoprotein <=> Crotonoyl-CoA + Reduced electron-transferring flavoprotein + CO2 (R02488, EC 1.3.8.6). Catalysed by glutaryl-CoA dehydrogenase: gcdH (MFLOJ_23680), fadE7 (MFLOJ_28920).
* Crotonoyl-CoA => (S)-3-Hydroxybutanoyl-CoA. (S)-3-Hydroxybutanoyl-CoA <=> Crotonoyl-CoA + H2O (R03026, EC 4.2.1.17). Catalysed by enoyl-CoA hydratase: echA12 (MFLOJ_11180), echA17 (MFLOJ_17980), echA8 (MFLOJ_47130), echA14 (MFLOJ_51890), MFLOJ_54860; 3-hydroxyacyl-CoA dehydrogenase / enoyl-CoA hydratase / 3-hydroxybutyryl-CoA epimerase: fadB (MFLOJ_44180).
* (S)-3-Hydroxybutanoyl-CoA <=> Acetoacetyl-CoA. (S)-3-Hydroxybutanoyl-CoA + NAD+ <=> Acetoacetyl-CoA + NADH + H+ (R01975, EC 1.1.1.35). Catalysed by 3-hydroxyacyl-CoA dehydrogenase / enoyl-CoA hydratase / 3-hydroxybutyryl-CoA epimerase: fadB.
* Acetoacetyl-CoA => Acetyl-CoA. 2 Acetyl-CoA <=> CoA + Acetoacetyl-CoA (R00238, EC 2.3.1.16, 2.3.1.9). Catalysed by acetyl-CoA C-acetyltransferase: MFLOJ_05940, MFLOJ_07740, MFLOJ_18480, fadA2 (MFLOJ_30610), fadA6 (MFLOJ_40820), MFLOJ_40910, ltp3 (MFLOJ_41140), fadA (MFLOJ_44170), MFLOJ_44830, atoB_1 (MFLOJ_45350), MFLOJ_45700, fadA3 (MFLOJ_47160), fadA4 (MFLOJ_50210), MFLOJ_50550, MFLOJ_50840, MFLOJ_55140, MFLOJ_55160, atoB_2 (MFLOJ_57820), MFLOJ_58310.
* L-2-Aminoadipate 6-semialdehyde <=> L-2-Aminoadipate (R13037). Catalysed by L-aminoadipate-semialdehyde dehydrogenase: pcd (MFLOJ_22450).
* Enzyme N6-(dihydrolipoyl)lysine => Enzyme N6-(lipoyl)lysine. Enzyme N6-(dihydrolipoyl)lysine + NAD+ <=> Enzyme N6-(lipoyl)lysine + NADH + H+ (R07618, EC 1.8.1.4). Catalysed by dihydrolipoyl dehydrogenase: lpd (MFLOJ_27910).
* 4-Trimethylammoniobutanal => 4-Trimethylammoniobutanoate. 4-Trimethylammoniobutanal + NAD+ + H2O <=> 4-Trimethylammoniobutanoate + NADH + H+ (R03283, EC 1.2.1.3). Catalysed by aldehyde dehydrogenase (NAD+): MFLOJ_04780, MFLOJ_30930, MFLOJ_32170, MFLOJ_32720, aldA (MFLOJ_41840), MFLOJ_43680, MFLOJ_47940, MFLOJ_48630, MFLOJ_51450, MFLOJ_55470, MFLOJ_56690, MFLOJ_56710.

The pathway described above: Lysine degradation - Mycobacterium florentinum
KEGG pathway mfj00310
Class: Metabolism > Amino acid metabolism
